L-isoleucine biosynthesis in Mangrovibacter phragmitis

Class: Amino-acid biosynthesis. Proteins placed by automatic annotation (unreviewed entries).

Sub-pathway: 2-oxobutanoate from L-threonine
Step 1 of 1: threonine ammonia-lyase (EC 4.3.1.19). Genes: ilvA (A9B99_21355, A0A1B7L4U9)
  L-threonine = 2-oxobutanoate + NH4(+) [RHEA:22108]

Sub-pathway: L-isoleucine from 2-oxobutanoate
Step 1 of 4: acetolactate synthase (EC 2.2.1.6). Genes: A9B99_10060 (A0A1B7L2S7), A9B99_10055 (A0A1B7L2Y4), A9B99_06845 (A0A1B7L3P1), A9B99_06850 (A0A1B7L433), A9B99_21335 (A0A1B7L562)
  2 pyruvate + H(+) = (2S)-2-acetolactate + CO2 [RHEA:25249]
Step 2 of 4: ketol-acid reductoisomerase (NADP(+)) (EC 1.1.1.86); ketol-acid reductoisomerase [NAD(P)(+)] (EC 1.1.1.383). Genes: ilvC (A9B99_21365, A0A1B7L582)
  (2R)-2,3-dihydroxy-3-methylbutanoate + NADP(+) = (2S)-2-acetolactate + NADPH + H(+) [RHEA:22068]
  (2R,3R)-2,3-dihydroxy-3-methylpentanoate + NADP(+) = (S)-2-ethyl-2-hydroxy-3-oxobutanoate + NADPH + H(+) [RHEA:13493]
Step 3 of 4: dihydroxy-acid dehydratase (EC 4.2.1.9). Genes: ilvD (A9B99_21350, A0A1B7L542)
  (2R)-2,3-dihydroxy-3-methylbutanoate = 3-methyl-2-oxobutanoate + H2O [RHEA:24809]
  (2R,3R)-2,3-dihydroxy-3-methylpentanoate = (S)-3-methyl-2-oxopentanoate + H2O [RHEA:27694]
Step 4 of 4: branched-chain-amino-acid transaminase (EC 2.6.1.42). Genes: ilvE (A9B99_21345, A0A1B7L524)
  L-valine + 2-oxoglutarate = 3-methyl-2-oxobutanoate + L-glutamate [RHEA:24813]
  L-leucine + 2-oxoglutarate = 4-methyl-2-oxopentanoate + L-glutamate [RHEA:18321]
  L-isoleucine + 2-oxoglutarate = (S)-3-methyl-2-oxopentanoate + L-glutamate [RHEA:24801]
